Burkholderia thailandensis 34

Carbohydrate-active enzymes of this genome, by CAZy family (locus or protein name [GenBank protein]).
Taxonomy ID: 1249664
Lineage: cellular organisms; Bacteria; Pseudomonadati; Pseudomonadota; Betaproteobacteria; Burkholderiales; Burkholderiaceae; Burkholderia; pseudomallei group; Burkholderia thailandensis
Glycoside Hydrolases (GH) in 40 proteins; GlycosylTransferases (GT) in 75 proteins; Carbohydrate Esterases (CE) in 5 proteins; Auxiliary Activitys (AA) in 2 proteins; Carbohydrate-Binding Modules (CBM) in 10 proteins

GH2 (1): BTM_1245 [AJY29797.1]
GH3 (4): BTM_6013 [AJY27198.1]; BTM_3705 [AJY32525.1]; BTM_391 [AJY28508.1]; BTM_2927 [AJY28545.1]
GH8 (1): BTM_3644 [AJY32183.1]
GH15 (1): BTM_714 [AJY30267.1]
GH15+CBM20 (1): BTM_4243 (CgA) [AJY32577.1]
GH18+CBM5+CBM5 (1): BTM_128 [AJY29823.1]
GH20 (1): BTM_1327 [AJY27963.1]
GH23 (4): BTM_2701 [AJY27646.1]; BTM_3827 [AJY31705.1]; BTM_4926 [AJY32060.1]; BTM_2181 [AJY28407.1]
GH23+CBM50+CBM50 (1): BTM_477 [AJY27770.1]
GH24 (3): BTM_2767 [AJY28114.1]; BTM_3169 [AJY27632.1]; BTM_763 [AJY27804.1]
GH32 (1): BTM_5014 [AJY31351.1]
GH37 (1): BTM_5141 [AJY31431.1]
GH39 (3): BTM_4069 [AJY31728.1]; BTM_330 [AJY27763.1]; BTM_6074 [AJY27063.1]
GH68 (1): BTM_5015 (LsdA) [AJY32569.1]
GH73 (2): BTM_2196 (FlgJ) [AJY29923.1]; BTM_4276 [AJY32223.1]
GH92 (1): BTM_4227 [AJY30873.1]
GH102 (1): BTM_1480 [AJY30703.1]
GH103 (1): BTM_2839 (MltB) [AJY27819.1]
GH166 (1): BTM_6119 [AJY27071.1]
GH171 (1): BTM_5882 [AJY32340.1]
GH176 (1): BTM_5121 [AJY33053.1]
GHnc (4): BTM_1976 [AJY28418.1]; BTM_3582 [AJY31132.1]; BTM_1778 (RlpA) [AJY27319.1]; BTM_3417 [AJY30490.1]
GHnc+CE21 (1): BTM_6126 [AJY27261.1]
GT1 (2): BTM_5009 [AJY32676.1]; BTM_5458 [AJY31442.1]
GT2 (15): BTM_696 [AJY27994.1]; BTM_4858 [AJY31108.1]; BTM_3454 [AJY27532.1]; BTM_5460 [AJY31144.1]; BTM_4578 [AJY32180.1]; BTM_3229 [AJY29767.1]; BTM_6190 [AJY27281.1]; BTM_4114 [AJY32664.1]; BTM_2660 [AJY28548.1]; BTM_3914 [AJY31561.1]; BTM_3639 (BcsA) [AJY32505.1]; BTM_4861 [AJY33040.1]; BTM_2653 [AJY27503.1]; BTM_4596 [AJY31700.1]; BTM_5011 [AJY32020.1]
GT2+GT4 (1): BTM_2642 [AJY27556.1]
GT4 (19): BTM_1236 [AJY30234.1]; BTM_2520 [AJY27361.1]; BTM_2519 [AJY28889.1]; BTM_6121 [AJY27177.1]; BTM_698 [AJY29041.1]; BTM_2516 [AJY29819.1]; BTM_1815 [AJY28138.1]; BTM_3910 [AJY32894.1]; BTM_3911 [AJY32610.1]; BTM_1249 [AJY27902.1]; BTM_2512 [AJY28864.1]; BTM_3427 [AJY30063.1]; BTM_6117 (fragment) [AJY27161.1]; BTM_2950 [AJY27996.1]; BTM_646 [AJY27854.1]; BTM_701 [AJY30558.1]; BTM_1252 [AJY30294.1]; BTM_2545 [AJY29423.1]; BTM_2659 [AJY27860.1]
GT4+GT2 (1): BTM_2651 [AJY30569.1]
GT4+GT4 (1): BTM_3734 [AJY32204.1]
GT5 (1): BTM_5378 (GlgA) [AJY33029.1]
GT9 (5): BTM_700 [AJY30503.1]; BTM_2757 (WaaC) [AJY27852.1]; BTM_697 (RfaQ) [AJY28837.1]; BTM_1103 (WaaF) [AJY28955.1]; BTM_2663 (WaaC) [AJY28462.1]
GT19 (1): BTM_3304 (LpxB) [AJY27408.1]
GT20 (2): BTM_853 (OtsA) [AJY28840.1]; BTM_2948 (OtsA) [AJY28325.1]
GT21 (2): BTM_2959 [AJY29516.1]; BTM_2211 [AJY27651.1]
GT28 (1): BTM_2308 (MurG) [AJY27484.1]
GT30 (1): BTM_2665 [AJY28490.1]
GT35 (1): BTM_5379 (GlgP) [AJY31172.1]
GT41 (1): BTM_1835 [AJY30744.1]
GT51 (6): BTM_4680 [AJY32843.1]; BTM_5312 (PbpC) [AJY31495.1]; BTM_2361 (MtgA) [AJY27465.1]; BTM_3345 [AJY30030.1]; BTM_1668 [AJY29749.1]; BTM_4517 [AJY31264.1]
GT60 (1): BTM_4330 (fragment) [AJY32519.1]
GT83 (1): BTM_3457 [AJY27446.1]
GT104 (1): BTM_2930 [AJY27502.1]
GT107+GT107 (1): BTM_2511 (fragment) [AJY30628.1]
GT112 (1): BTM_3553 [AJY31702.1]
GT119 (2): BTM_2307 (FtsW) [AJY30325.1]; BTM_2093 (MrdB) [AJY27347.1]
GT121 (1): BTM_699 [AJY27787.1]
GTnc (3): BTM_4859 (fragment) [AJY32903.1]; BTM_2544 [AJY29166.1]; BTM_3913 [AJY32475.1]
GTnc+GT25 (1): BTM_4316 [AJY31156.1]
CE4 (1): BTM_3330 [AJY29534.1]
CE9 (1): BTM_1331 (NagA) [AJY29157.1]
CE11 (2): BTM_2528 [AJY27386.1]; BTM_2315 (LpxC) [AJY28221.1]
AA10 (2): BTM_1842 [AJY30563.1]; BTM_4912 [AJY31906.1]
CBM48+GH13 (1): BTM_5377 (GlgB) [AJY31334.1]
CBM48+GH13+GH77 (1): BTM_5376 (GlgX) [AJY32760.1]
CBM50 (5): BTM_5794 [AJY32822.1]; BTM_3432 [AJY27698.1]; BTM_3486 [AJY27934.1]; BTM_441 [AJY30225.1]; BTM_3793 [AJY30968.1]